A KEGG organism pathway
Organism: Dactylococcopsis salina (Prokaryotes > Bacteria > Cyanobacteriota > Dactylococcopsis)
Genes are placed on KEGG's reference pathway by orthology. The organism may not use every step.
Only part of this genome's gene assignments is listed here.

## Reactions
* 1D-myo-Inositol 3-phosphate => myo-Inositol. 1D-myo-Inositol 3-phosphate + H2O <=> myo-Inositol + Orthophosphate (R01187, EC 3.1.3.25). Catalysed by myo-inositol-1(or 4)-monophosphatase: Dacsa_2745, Dacsa_3524.
* Inositol 1-phosphate => myo-Inositol. Inositol 1-phosphate + H2O <=> myo-Inositol + Orthophosphate (R01185, EC 3.1.3.25). Catalysed by myo-inositol-1(or 4)-monophosphatase: Dacsa_2745, Dacsa_3524.
* Glycerone phosphate => D-Glyceraldehyde 3-phosphate. D-Glyceraldehyde 3-phosphate <=> Glycerone phosphate (R01015, EC 5.3.1.1). Catalysed by triosephosphate isomerase (TIM): Dacsa_1992.
* myo-Inositol 4-phosphate => myo-Inositol. myo-Inositol 4-phosphate + H2O <=> myo-Inositol + Orthophosphate (R01186, EC 3.1.3.25). Catalysed by myo-inositol-1(or 4)-monophosphatase: Dacsa_2745, Dacsa_3524.

The pathway described above: Inositol phosphate metabolism - Dactylococcopsis salina
KEGG pathway dsl00562
Class: Metabolism > Carbohydrate metabolism
